Glycolysis / Gluconeogenesis in Arcobacter thereius LMG 24486
Subsystem of EMBL GEMs Arcobacter thereius LMG 24486, a genome-scale metabolic model of Arcobacter thereius LMG 24486. It holds 12 reactions and 12 genes.
The model file names no subsystems; reactions are grouped by the subsystem or pathway that their identifiers have in BiGG, VMH, KEGG or MetaCyc, so a group may be only a fragment of its pathway.

- D-Glycerate 2-phosphate <=> H2O + Phosphoenolpyruvate in the cytosol. Enolase (EC 4.2.1.11), encoded by WP_066180514.1.
- ADP + H+ + Phosphoenolpyruvate => ATP + Pyruvate in the cytosol. Pyruvate kinase (EC 2.7.1.40), encoded by WP_066180849.1.
- L-Lactate + Nicotinamide adenine dinucleotide <=> H+ + Nicotinamide adenine dinucleotide - reduced + Pyruvate in the cytosol. L-lactate dehydrogenase (EC 1.1.1.27), no gene assigned.
- Coenzyme A + Nicotinamide adenine dinucleotide + Pyruvate => Acetyl-CoA + CO2 + Nicotinamide adenine dinucleotide - reduced in the cytosol. Pyruvate dehydrogenase (EC 2.3.1.12), encoded by WP_066184907.1 and WP_066390554.1 and WP_066390556.1.
- D-Fructose 1,6-bisphosphate <=> Dihydroxyacetone phosphate + Glyceraldehyde 3-phosphate in the cytosol. Fructose-bisphosphate aldolase (EC 4.1.2.13), encoded by WP_066390116.1.
- Dihydroxyacetone phosphate <=> Glyceraldehyde 3-phosphate in the cytosol. Triose-phosphate isomerase (EC 5.3.1.1), encoded by WP_066180696.1.
- Glyceraldehyde 3-phosphate + Nicotinamide adenine dinucleotide + Phosphate <=> 3-Phospho-D-glyceroyl phosphate + H+ + Nicotinamide adenine dinucleotide - reduced in the cytosol. Glyceraldehyde-3-phosphate dehydrogenase (EC 1.2.1.59), encoded by WP_066180701.1.
- 3-Phospho-D-glyceroyl phosphate + H+ + Nicotinamide adenine dinucleotide phosphate - reduced => Glyceraldehyde 3-phosphate + Nicotinamide adenine dinucleotide phosphate + Phosphate in the cytosol. Glyceraldehyde-3-phosphate dehydrogenase (NAD(P)+) (phosphorylating) (EC 1.2.1.59), encoded by WP_066180701.1.
- 3-Phospho-D-glycerate + ATP <=> 3-Phospho-D-glyceroyl phosphate + ADP in the cytosol. Phosphoglycerate kinase (EC 2.7.2.3), encoded by WP_066180698.1.
- D-Fructose 1,6-bisphosphate + H2O => D-Fructose 6-phosphate + Phosphate in the cytosol. Fructose-bisphosphatase (EC 3.1.3.11), encoded by WP_066183854.1.
- D-Glucose 6-phosphate <=> D-Fructose 6-phosphate in the cytosol. Glucose-6-phosphate isomerase (EC 5.3.1.9), encoded by WP_066390345.1.
- D-Glycerate 2-phosphate <=> 3-Phospho-D-glycerate in the cytosol. Phosphoglycerate mutase (EC 5.4.2.12), encoded by WP_066181359.1.

Genes: WP_066180514.1, WP_066390116.1, WP_066183854.1, WP_066180701.1, WP_066184907.1, WP_066390554.1, WP_066390556.1, WP_066390345.1, WP_066180698.1, WP_066181359.1, WP_066180849.1, WP_066180696.1